A KEGG organism pathway
Organism: Deinococcus peraridilitoris (Prokaryotes > Bacteria > Deinococcota > Deinococcus)
Projected from a reference pathway through KEGG orthologs, so not all of it need apply to this organism.
Only part of this genome's gene assignments is listed here.

Reactions
  Glutathione => Cys-Gly + L-Glutamate. Glutathione + H2O <=> Cys-Gly + L-Glutamate (R00494, EC 3.4.19.13). Catalysed by gamma-glutamyltranspeptidase / glutathione hydrolase: Deipe_1293.
  Glutathione + L-Amino acid => (5-L-Glutamyl)-L-amino acid + Cys-Gly. Glutathione + L-Amino acid <=> Cys-Gly + (5-L-Glutamyl)-L-amino acid (R01262, EC 2.3.2.2). Catalysed by gamma-glutamyltranspeptidase / glutathione hydrolase: Deipe_1293.
  R-S-Glutathione => R-S-Cysteinylglycine + L-Glutamate. R-S-Glutathione + H2O <=> R-S-Cysteinylglycine + L-Glutamate (R03916, EC 2.3.2.2). Catalysed by gamma-glutamyltranspeptidase / glutathione hydrolase: Deipe_1293.
  NADP+ => NADPH. beta-D-Glucose 6-phosphate + NADP+ <=> D-Glucono-1,5-lactone 6-phosphate + NADPH + H+ (R02736, EC 1.1.1.363, 1.1.1.49). Catalysed by glucose-6-phosphate 1-dehydrogenase: Deipe_0274.

The pathway described above: Glutathione metabolism - Deinococcus peraridilitoris
KEGG pathway dpd00480
Class: Metabolism > Metabolism of other amino acids
